NAD(+) biosynthesis in Limimaricola cinnabarinus

Class: Cofactor biosynthesis. Proteins placed by automatic annotation (unreviewed entries).

Sub-pathway: iminoaspartate from L-aspartate (dehydrogenase route)
Step 1 of 1: aspartate dehydrogenase (EC 1.4.1.21). Genes: nadX (CJ301_09905, A0A2G1MG16)
  L-aspartate + NADP(+) + H2O = oxaloacetate + NH4(+) + NADPH + H(+) [RHEA:11784]
  L-aspartate + NAD(+) + H2O = oxaloacetate + NH4(+) + NADH + H(+) [RHEA:11788]

Sub-pathway: nicotinate D-ribonucleotide from nicotinate
Step 1 of 1: nicotinate phosphoribosyltransferase (EC 6.3.4.21). Genes: pncB (CJ301_06525, A0A2G1MI01)
  5-phospho-alpha-D-ribose 1-diphosphate + nicotinate + ATP + H2O = nicotinate beta-D-ribonucleotide + ADP + phosphate + diphosphate [RHEA:36163]

Sub-pathway: deamido-NAD(+) from nicotinate D-ribonucleotide
Step 1 of 1: nicotinate-nucleotide adenylyltransferase (EC 2.7.7.18). Genes: nadD (CJ301_12005, A0A2G1MEQ0)
  nicotinate beta-D-ribonucleotide + ATP + H(+) = deamido-NAD(+) + diphosphate [RHEA:22860]

Sub-pathway: NAD(+) from deamido-NAD(+) (L-Gln route)
Step 1 of 1: NAD(+) synthase (glutamine-hydrolyzing) (EC 6.3.5.1). Genes: nadE (CJ301_08745, A0A2G1MH30)
  deamido-NAD(+) + L-glutamine + ATP + H2O = L-glutamate + AMP + diphosphate + NAD(+) + H(+) [RHEA:24384]

Sub-pathway: quinolinate from L-kynurenine
Step 2 of 3: kynureninase (EC 3.7.1.3). Genes: kynU (CJ301_02610, A0A2G1MKV0)
  L-kynurenine + H2O = anthranilate + L-alanine + H(+) [RHEA:16813]
  3-hydroxy-L-kynurenine + H2O = 3-hydroxyanthranilate + L-alanine + H(+) [RHEA:25143]
